Glycerophospholipid metabolism in Ruminococcus champanellensis 18P13 = JCM 17042

Class: Membrane lipid metabolism. Proteins placed by automatic annotation (unreviewed entries).

Member: glycerol-3-phosphate dehydrogenase [NAD(P)(+)] (EC 1.1.1.94); glycerol-3-phosphate dehydrogenase (NAD(+)) (EC 1.1.1.8). Genes: gpsA (RUM_04740, D4LAQ9)
  sn-glycerol 3-phosphate + NAD(+) = dihydroxyacetone phosphate + NADH + H(+) [RHEA:11092]
  sn-glycerol 3-phosphate + NADP(+) = dihydroxyacetone phosphate + NADPH + H(+) [RHEA:11096]
